One subsystem of AGORA2 Staphylococcus succinus subsp casei DSM 15096, a genome-scale metabolic model of Staphylococcus succinus subsp casei DSM 15096, version 2.01: 26 reactions and 28 genes.

- ATP + 2-deoxy-D-ribose -> 2-deoxy-D-ribose 5-phosphate(2-) + ADP + H+ in the cytosol. Deoxyribokinase (EC 2.7.1.15), encoded by CD110_RS01275 or CD110_RS13640.
- 2-deoxy-D-ribose 5-phosphate(2-) <-> Acetaldehyde + Glyceraldehyde 3-phosphate in the cytosol. 2-Deoxy-D-ribose-5-phosphate acetaldehyde-lyase (EC 4.1.2.4), encoded by CD110_RS01290.
- 2-Dehydro-3-deoxy-D-gluconate 6-phosphate <-> Glyceraldehyde 3-phosphate + Pyruvate in the cytosol. 2-dehydro-3-deoxy-D-gluconate-6-phosphate (EC 4.1.2.14), encoded by (CD110_RS00885 or CD110_RS00255) and (CD110_RS00885 or CD110_RS00255).
- Glyceraldehyde 3-phosphate + Sedoheptulose 7-phosphate <-> D-Erythrose 4-phosphate + D-Fructose 6-phosphate in the cytosol. Transaldolase (EC 2.2.1.2), encoded by CD110_RS06305.
- Sedoheptulose 1,7-bisphosphate <-> Dihydroxyacetone phosphate + D-Erythrose 4-phosphate in the cytosol. Sedoheptulose 1,7-bisphosphate D-glyceraldehyde-3-phosphate-lyase (EC 4.1.2.13), encoded by (CD110_RS01185 or CD110_RS01355) or CD110_RS10635.
- D-Erythrose 4-phosphate + D-xylulose 5-phosphate(2-) <-> D-Fructose 6-phosphate + Glyceraldehyde 3-phosphate in the cytosol. Transketolase (EC 2.2.1.1), encoded by CD110_RS07750.
- alpha-D-Ribose 5-phosphate + D-xylulose 5-phosphate(2-) <-> Glyceraldehyde 3-phosphate + Sedoheptulose 7-phosphate in the cytosol. Transketolase (EC 2.2.1.1), encoded by CD110_RS07750.
- ATP + Sedoheptulose 7-phosphate -> ADP + H+ + Sedoheptulose 1,7-bisphosphate in the cytosol. ATPSedoheptulose 7-phosphate 1-phosphotransferase (EC 2.7.1.11), encoded by CD110_RS09430.
- 2-Deoxy-D-ribose 1-phosphate <-> 2-deoxy-D-ribose 5-phosphate(2-) in the cytosol. 2-Deoxy-D-Ribose 1-Phosphate 1, 5-Phosphomutase Ec:5.4.2.7, encoded by CD110_RS01300.
- beta-D-glucose 6-phosphate + NADP+ <-> 6-phospho-D-glucono-1,5-lactone + H+ + NADPH in the cytosol. beta-D-Glucose-6-phosphateNADP+ 1-oxoreductase (EC 1.1.1.49), encoded by CD110_RS08445.
- 6-phospho-D-glucono-1,5-lactone + H2O -> 6-Phospho-D-gluconate + H+ in the cytosol. 6-Phosphogluconolactonase (EC 3.1.1.31), encoded by CD110_RS02280.
- 6-Phospho-D-gluconate + NADP+ -> CO2 + NADPH + D-ribulose 5-phosphate(2-) in the cytosol. Phosphogluconate Dehydrogenase (EC 1.1.1.351, 1.1.1.44), encoded by CD110_RS08425.
- D-ribulose 5-phosphate(2-) <-> D-xylulose 5-phosphate(2-) in the cytosol. Ribulose 5-Phosphate 3-Epimerase (EC 5.1.3.1), encoded by CD110_RS09875.
- alpha-D-Ribose 5-phosphate <-> D-ribulose 5-phosphate(2-) in the cytosol. Ribose-5-Phosphate Isomerase (EC 5.3.1.6), encoded by CD110_RS00600 or CD110_RS10130.
- 6-Phospho-D-gluconate + NAD+ -> CO2 + NADH + D-ribulose 5-phosphate(2-) in the cytosol. phosphogluconate dehydrogenase, NAD-dependent, encoded by CD110_RS08425.
- D-Glucose 6-phosphate + NADP+ -> 6-phospho-D-glucono-1,5-lactone + H+ + NADPH in the cytosol. glucose 6-phosphate dehydrogenase, encoded by CD110_RS08445.
- ATP + D-gluconate -> 6-Phospho-D-gluconate + ADP + H+ in the cytosol. gluconokinase (EC 2.7.1.12), encoded by CD110_RS03425 or CD110_RS06890.
- beta D-glucose + NAD+ <-> Gluconolactone + H+ + NADH in the cytosol. beta-D-Glucose:NAD+ 1-oxoreductase (EC 1.1.1.47), encoded by CD110_RS02830.
- beta D-glucose + NADP+ <-> Gluconolactone + H+ + NADPH in the cytosol. beta-D-Glucose:NADP+ 1-oxoreductase (EC 1.1.1.47), encoded by CD110_RS02830.
- alpha-D-Ribose 1-phosphate <-> alpha-D-Ribose 5-phosphate in the cytosol. Phosphopentomutase (EC 5.4.2.-, 5.4.2.2, 5.4.2.7), encoded by CD110_RS01300.
- ATP + alpha-D-Ribose 5-phosphate <-> AMP + H+ + 5-Phospho-alpha-D-ribose 1-diphosphate in the cytosol. Phosphoribosylpyrophosphate Synthetase (EC 2.7.6.1), encoded by CD110_RS00525.
- ATP + D-ribose -> ADP + H+ + alpha-D-Ribose 5-phosphate in the cytosol. Ribokinase (EC 2.7.1.15), encoded by CD110_RS13640 or CD110_RS01275.
- ATP + D-ribulose -> ADP + H+ + D-ribulose 5-phosphate(2-) in the cytosol. D-Ribulokinase (EC 2.7.1.47), encoded by CD110_RS09245 or CD110_RS10795 or CD110_RS00280.
- ATP + L-Ribulose -> ADP + H+ + L-Ribulose 5-phosphate in the cytosol. L-ribulokinase (L-ribulose) (EC 2.7.1.16), encoded by CD110_RS00280 or CD110_RS09245 or CD110_RS10795.
- NAD+ + xylitol <-> H+ + NADH + D-xylulose in the cytosol. Xylitol Dehydrogenase (D-Xyulose-Forming) (EC 1.1.1.9), encoded by CD110_RS11750.
- ATP + D-xylulose -> ADP + H+ + D-xylulose 5-phosphate(2-) in the cytosol. Xylulokinase (EC 2.7.1.17), encoded by CD110_RS13735 or CD110_RS10765.

Genes: CD110_RS01275, CD110_RS13640, CD110_RS01290, CD110_RS00885, CD110_RS00255, CD110_RS01185, CD110_RS01355, CD110_RS10635, CD110_RS08445, CD110_RS08425, CD110_RS03425, CD110_RS06890, CD110_RS02830, CD110_RS09430, CD110_RS02280, CD110_RS01300, CD110_RS00525, CD110_RS09245, CD110_RS10795, CD110_RS00280, CD110_RS09875, CD110_RS00600, CD110_RS10130, CD110_RS06305, CD110_RS07750, CD110_RS13735, CD110_RS10765, CD110_RS11750

Subsystem: Pentose phosphate pathway